Organism: Nannospalax galili. Proteins placed by automatic annotation (unreviewed entries).

Sub-pathway: glutathione from L-cysteine and L-glutamate
Step 1 of 2: glutamate--cysteine ligase (EC 6.3.2.2). Genes: Gclc (A0A8C6WCI2)
  L-cysteine + L-glutamate + ATP = gamma-L-glutamyl-L-cysteine + ADP + phosphate + H(+) [RHEA:13285]
Step 2 of 2: glutathione synthase (EC 6.3.2.3). Genes: Gss (A0A8C6QFW8)
  gamma-L-glutamyl-L-cysteine + glycine + ATP = glutathione + ADP + phosphate + H(+) [RHEA:13557]

Not placed at a step:
Other members. Genes: ENSNGAG00000002444.1 (A0A8C6QIJ0), Gclm (A0A8C6WBX9)

Pathway: glutathione biosynthesis (sulfur metabolism) in Nannospalax galili.
